D-alanine biosynthesis in Actinomycetospora succinea

Class: Amino-acid biosynthesis. Proteins placed by automatic annotation (unreviewed entries).

Sub-pathway: D-alanine from L-alanine
Step 1 of 1: alanine racemase (EC 5.1.1.1). Genes: EV188_11292 (A0A4R6UM93)
  L-alanine = D-alanine [RHEA:20249]
